Pathway: Virion - Rotavirus - Pteronotus mesoamericanus (Parnell's mustached bat)
KEGG pathway ppam03271
Organism: Pteronotus mesoamericanus (Parnell's mustached bat) (Eukaryotes > Animals > Mammals > Chiroptera)
The steps and any description are KEGG's general ones. This genome's genes are matched to them by orthology.
Class: Genetic Information Processing > Information processing in viruses

Genes
  ITGA2 (129071985): integrin alpha-2 [K06481]
  ITGB1 (129077762): integrin beta-1 isoform X1 [K05719]
